# Brassinosteroid biosynthesis - Nicotiana attenuata (coyote tobacco)
KEGG pathway nau00905
Organism: Nicotiana attenuata (coyote tobacco) (Eukaryotes > Plants > Eudicots > Nightshade family)
Projected from a reference pathway through KEGG orthologs, so not all of it need apply to this organism.
Class: Metabolism > Metabolism of terpenoids and polyketides

Castasterone biosynthesis, plants, campesterol => castasterone (module M00371, complete in this genome):
(1) Campesterol => 22alpha-Hydroxy-campesterol. Campesterol + Oxygen + [Reduced NADPH---hemoprotein reductase] <=> 22alpha-Hydroxy-campesterol + [Oxidized NADPH---hemoprotein reductase] + H2O (R07445, EC 1.14.14.178). Catalysed by steroid 22S-hydroxylase: 109210801; steroid 22S-hydroxylase: 109217467, 109207893, 109221822.
(2) 22alpha-Hydroxy-campesterol => (22S)-22-Hydroxycampest-4-en-3-one. 22alpha-Hydroxy-campesterol + [Reduced NADPH---hemoprotein reductase] + Oxygen <=> (22S)-22-Hydroxycampest-4-en-3-one + [Oxidized NADPH---hemoprotein reductase] + 2 H2O (R07446, EC 1.14.19.79). Catalysed by 3beta,22alpha-dihydroxysteroid 3-dehydrogenase: 109234452.
(3) (22S)-22-Hydroxycampest-4-en-3-one => 22alpha-Hydroxy-5alpha-campestan-3-one. (22S)-22-Hydroxycampest-4-en-3-one + NADPH + H+ <=> 22alpha-Hydroxy-5alpha-campestan-3-one + NADP+ (R07447, EC 1.3.1.22). Catalysed by steroid 5-alpha-reductase: 109210401, 109220145.
(4) 22alpha-Hydroxy-5alpha-campestan-3-one => 3-Dehydro-6-deoxoteasterone. 22alpha-Hydroxy-5alpha-campestan-3-one + [Reduced NADPH---hemoprotein reductase] + Oxygen <=> 3-Dehydro-6-deoxoteasterone + [Oxidized NADPH---hemoprotein reductase] + H2O (R07791, EC 1.14.14.147). Catalysed by 3-epi-6-deoxocathasterone 23-monooxygenase: 109210485; 3-epi-6-deoxocathasterone 23-monooxygenase: 109231818.
(5) 3-Dehydro-6-deoxoteasterone <=> 6-Deoxotyphasterol. Reaction R07473. No gene is listed for this step.
(6) 6-Deoxotyphasterol => 6-Deoxocastasterone. 6-Deoxotyphasterol + NADPH + H+ + Oxygen <=> 6-Deoxocastasterone + NADP+ + H2O (R07474, EC 1.14.-.-). Catalysed by typhasterol/6-deoxotyphasterol 2alpha-hydroxylase: 109234025.
(7) 6-Deoxocastasterone => 6alpha-Hydroxycastasterone. 6-Deoxocastasterone + Oxygen + [Reduced NADPH---hemoprotein reductase] <=> 6alpha-Hydroxycastasterone + H2O + [Oxidized NADPH---hemoprotein reductase] (R07450, EC 1.14.14.179). Catalysed by brassinosteroid 6-oxygenase: 109212730, 109222927.
(8) 6alpha-Hydroxycastasterone => Castasterone. 6alpha-Hydroxycastasterone + Oxygen + [Reduced NADPH---hemoprotein reductase] <=> Castasterone + 2 H2O + [Oxidized NADPH---hemoprotein reductase] (R07451, EC 1.14.14.179). Catalysed by brassinosteroid 6-oxygenase: 109212730, 109222927.

Further reactions:
- Campest-4-en-3-one => 5alpha-Campestan-3-one. Campest-4-en-3-one + NADPH + H+ <=> 5alpha-Campestan-3-one + NADP+ (R07429, EC 1.3.1.22). Catalysed by steroid 5-alpha-reductase: 109210401, 109220145.
- 5alpha-Campestan-3-one => 22alpha-Hydroxy-5alpha-campestan-3-one. 5alpha-Campestan-3-one + Oxygen + [Reduced NADPH---hemoprotein reductase] <=> 22alpha-Hydroxy-5alpha-campestan-3-one + [Oxidized NADPH---hemoprotein reductase] + H2O (R07453, EC 1.14.14.178). Catalysed by steroid 22S-hydroxylase: 109210801; steroid 22S-hydroxylase: 109217467, 109207893, 109221822.
- 6-Deoxocathasterone => 6-Deoxoteasterone. 6-Deoxocathasterone + Oxygen <=> 6-Deoxoteasterone + H2O (R07448, EC 1.14.-.-). Catalysed by 3-epi-6-deoxocathasterone 23-monooxygenase: 109210485; 3-epi-6-deoxocathasterone 23-monooxygenase: 109231818.
- 3-Dehydro-6-deoxoteasterone => 3-Dehydroteasterone. 3-Dehydro-6-deoxoteasterone + 2 Oxygen + 2 [Reduced NADPH---hemoprotein reductase] <=> 3-Dehydroteasterone + 3 H2O + 2 [Oxidized NADPH---hemoprotein reductase] (R07457, EC 1.14.14.179). Catalysed by brassinosteroid 6-oxygenase: 109212730, 109222927.
- Typhasterol => Castasterone. Typhasterol + NADPH + H+ + Oxygen <=> Castasterone + NADP+ + H2O (R07470, EC 1.14.-.-). Catalysed by typhasterol/6-deoxotyphasterol 2alpha-hydroxylase: 109234025.
- Brassinolide <=> 26-Hydroxybrassinolide (R09762, EC 1.14.-.-). Catalysed by PHYB activation tagged suppressor 1: 109212633, 109220685.
- Castasterone <=> 26-Hydroxycastasterone (R09761, EC 1.14.-.-). Catalysed by PHYB activation tagged suppressor 1: 109212633, 109220685.
- 6-Deoxoteasterone => Teasterone. 6-Deoxoteasterone + 2 Oxygen + 2 [Reduced NADPH---hemoprotein reductase] <=> Teasterone + 3 H2O + 2 [Oxidized NADPH---hemoprotein reductase] (R07455, EC 1.14.14.179). Catalysed by brassinosteroid 6-oxygenase: 109212730, 109222927.
- 6-Deoxoteasterone <=> 3-Dehydro-6-deoxoteasterone. 6-Deoxoteasterone + [Reduced NADPH---hemoprotein reductase] + Oxygen <=> 3-Dehydro-6-deoxoteasterone + [Oxidized NADPH---hemoprotein reductase] + 2 H2O (R12965, EC 1.14.19.79). Catalysed by 3beta,22alpha-dihydroxysteroid 3-dehydrogenase: 109234452.
- 3-epi-6-Deoxocathasterone => 6-Deoxotyphasterol. 3-epi-6-Deoxocathasterone + [Reduced NADPH---hemoprotein reductase] + Oxygen <=> 6-Deoxotyphasterol + [Oxidized NADPH---hemoprotein reductase] + H2O (R07792, EC 1.14.14.147). Catalysed by 3-epi-6-deoxocathasterone 23-monooxygenase: 109210485; 3-epi-6-deoxocathasterone 23-monooxygenase: 109231818.
- 6-Deoxotyphasterol => Typhasterol. 6-Deoxotyphasterol + 2 Oxygen + 2 [Reduced NADPH---hemoprotein reductase] <=> Typhasterol + 3 H2O + 2 [Oxidized NADPH---hemoprotein reductase] (R07458, EC 1.14.14.179). Catalysed by brassinosteroid 6-oxygenase: 109212730, 109222927.
- Campestanol => 6-Deoxocathasterone. Campestanol + Oxygen + [Reduced NADPH---hemoprotein reductase] <=> 6-Deoxocathasterone + [Oxidized NADPH---hemoprotein reductase] + H2O (R07454, EC 1.14.14.178). Catalysed by steroid 22S-hydroxylase: 109210801; steroid 22S-hydroxylase: 109217467, 109207893, 109221822.
- 6-Oxocampestanol => Cathasterone. 6-Oxocampestanol + Oxygen + NADPH <=> Cathasterone + NADP+ + H2O (R07430, EC 1.14.13.-). Catalysed by steroid 22S-hydroxylase: 109210801.
- Cathasterone => Teasterone. Cathasterone + Oxygen + Reduced acceptor <=> Teasterone + H2O + Acceptor (R07431, EC 1.14.-.-). Catalysed by 3-epi-6-deoxocathasterone 23-monooxygenase: 109210485; 3-epi-6-deoxocathasterone 23-monooxygenase: 109231818.
- Campest-4-en-3-one => (22S)-22-Hydroxycampest-4-en-3-one. Campest-4-en-3-one + Oxygen + [Reduced NADPH---hemoprotein reductase] <=> (22S)-22-Hydroxycampest-4-en-3-one + [Oxidized NADPH---hemoprotein reductase] + H2O (R07452, EC 1.14.14.178). Catalysed by steroid 22S-hydroxylase: 109210801; steroid 22S-hydroxylase: 109217467, 109207893, 109221822.
- (22S)-22-Hydroxycampest-4-en-3-one => (22R,23R)-22,23-Dihydroxy-campest-4-en-3-one. (22S)-22-Hydroxycampest-4-en-3-one + [Reduced NADPH---hemoprotein reductase] + Oxygen <=> (22R,23R)-22,23-Dihydroxy-campest-4-en-3-one + [Oxidized NADPH---hemoprotein reductase] + H2O (R07787, EC 1.14.14.147). Catalysed by 3-epi-6-deoxocathasterone 23-monooxygenase: 109210485; 3-epi-6-deoxocathasterone 23-monooxygenase: 109231818.
- 22alpha-Hydroxy-campesterol => (22R,23R)-22,23-Dihydroxycampesterol. 22alpha-Hydroxy-campesterol + [Reduced NADPH---hemoprotein reductase] + Oxygen <=> (22R,23R)-22,23-Dihydroxycampesterol + [Oxidized NADPH---hemoprotein reductase] + H2O (R07786, EC 1.14.14.147). Catalysed by 3-epi-6-deoxocathasterone 23-monooxygenase: 109210485; 3-epi-6-deoxocathasterone 23-monooxygenase: 109231818.

Modules complete in this genome:
- Castasterone biosynthesis, plants, campesterol => castasterone (M00371)
